Monobactam biosynthesis - Burkholderia anthina
KEGG pathway bann00261
Organism: Burkholderia anthina (Prokaryotes > Bacteria > Betaproteobacteria > Burkholderia)
Genes are placed on KEGG's reference pathway by orthology. The organism may not use every step.
Only part of this genome's gene assignments is listed here.
Class: Metabolism > Biosynthesis of other secondary metabolites

Reactions:
* Sulfate => Adenylyl sulfate. ATP + Sulfate <=> Diphosphate + Adenylyl sulfate (R00529, EC 2.7.7.4). Catalysed by bifunctional enzyme CysN/CysC: cysN (JFN94_11160); sulfate adenylyltransferase subunit 2: cysD (JFN94_11155), cysD (JFN94_12725).

Other genes on the map:
* asd (JFN94_22515): aspartate-semialdehyde dehydrogenase [K00133; EC 1.2.1.11]
